L-cysteine biosynthesis in Pedobacter hiemivivus

Class: Amino-acid biosynthesis. Proteins placed by automatic annotation (unreviewed entries).

Sub-pathway: L-cysteine from L-serine
Step 2 of 2: cysteine synthase (EC 2.5.1.47). Genes: cysM (EZ444_22600, A0A4R0MMM1)
  O-acetyl-L-serine + hydrogen sulfide = L-cysteine + acetate [RHEA:14829]
